A KEGG organism pathway
Organism: Thermosynechococcus sichuanensis (Prokaryotes > Bacteria > Cyanobacteriota > Thermosynechococcus)
The steps and any description are KEGG's general ones. This genome's genes are matched to them by orthology.
Only part of this genome's gene assignments is listed here.

Reactions
- L-Aspartate 4-semialdehyde => (2S,4S)-4-Hydroxy-2,3,4,5-tetrahydrodipicolinate. L-Aspartate 4-semialdehyde + Pyruvate <=> (2S,4S)-4-Hydroxy-2,3,4,5-tetrahydrodipicolinate + H2O (R10147, EC 4.3.3.7). Catalysed by 4-hydroxy-tetrahydrodipicolinate synthase: dapA (D3A95_03435).
- meso-2,6-Diaminoheptanedioate => L-Lysine. meso-2,6-Diaminoheptanedioate <=> L-Lysine + CO2 (R00451, EC 4.1.1.20). Catalysed by diaminopimelate decarboxylase: lysA (D3A95_10300).
- 2,3,4,5-Tetrahydrodipicolinate <=> LL-2,6-Diaminoheptanedioate. LL-2,6-Diaminoheptanedioate + 2-Oxoglutarate <=> 2,3,4,5-Tetrahydrodipicolinate + L-Glutamate + H2O (R07613, EC 2.6.1.83). Catalysed by LL-diaminopimelate aminotransferase: D3A95_08325.
- meso-2,6-Diaminoheptanedioate => UDP-N-acetylmuramoyl-L-alanyl-gamma-D-glutamyl-meso-2,6-diaminopimelate. ATP + UDP-N-acetylmuramoyl-L-alanyl-D-glutamate + meso-2,6-Diaminoheptanedioate <=> ADP + Orthophosphate + UDP-N-acetylmuramoyl-L-alanyl-gamma-D-glutamyl-meso-2,6-diaminopimelate (R02788, EC 6.3.2.13). Catalysed by UDP-N-acetylmuramoyl-L-alanyl-D-glutamate--2,6-diaminopimelate ligase: D3A95_02150.

Name of this pathway: Lysine biosynthesis - Thermosynechococcus sichuanensis
KEGG pathway tsq00300
Class: Metabolism > Amino acid metabolism

Modules complete in this genome
- Lysine biosynthesis, DAP aminotransferase pathway, aspartate => lysine (M00527)
